NAD(+) biosynthesis in Flavobacterium sinopsychrotolerans

Class: Cofactor biosynthesis. Proteins placed by automatic annotation (unreviewed entries).

Sub-pathway: iminoaspartate from L-aspartate (oxidase route)
Step 1 of 1: L-aspartate oxidase (EC 1.4.3.16). Genes: SAMN04487942_0399 (A0A1H8I2V7)
  L-aspartate + O2 = iminosuccinate + H2O2 [RHEA:25876]

Sub-pathway: quinolinate from L-kynurenine
Step 1 of 3: kynurenine 3-monooxygenase (EC 1.14.13.9). Genes: kmo (SAMN04487942_3116, A0A1H8QRS9)
  L-kynurenine + NADPH + O2 + H(+) = 3-hydroxy-L-kynurenine + NADP(+) + H2O [RHEA:20545]
Step 2 of 3: kynureninase (EC 3.7.1.3). Genes: kynU (SAMN04487942_3111, A0A1H8QRT2)
  3-hydroxy-L-kynurenine + H2O = 3-hydroxyanthranilate + L-alanine + H(+) [RHEA:25143]
  L-kynurenine + H2O = anthranilate + L-alanine + H(+) [RHEA:16813]
Step 3 of 3: 3-hydroxyanthranilate 3,4-dioxygenase (EC 1.13.11.6). Genes: nbaC (SAMN04487942_0971, A0A1H8JEE0)
  3-hydroxyanthranilate + O2 = (2Z,4Z)-2-amino-3-carboxymuconate 6-semialdehyde [RHEA:17953]

Sub-pathway: quinolinate from iminoaspartate
Step 1 of 1: quinolinate synthase (EC 2.5.1.72). Genes: nadA (SAMN04487942_0398, A0A1H8I0Z9)
  iminosuccinate + dihydroxyacetone phosphate = quinolinate + phosphate + 2 H2O + H(+) [RHEA:25888]

Sub-pathway: nicotinate D-ribonucleotide from quinolinate
Step 1 of 1: nicotinate-nucleotide diphosphorylase (carboxylating) (EC 2.4.2.19). Genes: SAMN04487942_2200 (A0A1H8N442)
  nicotinate beta-D-ribonucleotide + CO2 + diphosphate = quinolinate + 5-phospho-alpha-D-ribose 1-diphosphate + 2 H(+) [RHEA:12733]

Sub-pathway: deamido-NAD(+) from nicotinate D-ribonucleotide
Step 1 of 1: nicotinate-nucleotide adenylyltransferase (EC 2.7.7.18). Genes: nadD (SAMN04487942_0942, A0A1H8JBF5)
  nicotinate beta-D-ribonucleotide + ATP + H(+) = deamido-NAD(+) + diphosphate [RHEA:22860]

Sub-pathway: NAD(+) from deamido-NAD(+) (ammonia route)
Step 1 of 1: NAD(+) synthase (EC 6.3.1.5). Genes: SAMN04487942_0534 (A0A1H8IER3)
  deamido-NAD(+) + NH4(+) + ATP = AMP + diphosphate + NAD(+) + H(+) [RHEA:21188]
